Glycosylphosphatidylinositol-anchor biosynthesis in Cytospora chrysosperma

Class: Glycolipid biosynthesis. Proteins placed by automatic annotation (unreviewed entries).

Other members. Genes: VSDG_09826 (A0A423V8Y2), VSDG_09812 (A0A423V8Y9), VSDG_09785 (A0A423V9C9), VSDG_09153 (A0A423VC97), VSDG_08344 (A0A423VGG0), VSDG_08190 (A0A423VH92), VSDG_07483 (A0A423VHY5), VSDG_07916 (A0A423VKU8), VSDG_06930 (A0A423VQM1), VSDG_04065 (A0A423W121), VSDG_03829 (A0A423W6B7), VSDG_03798 (A0A423W6V6), VSDG_03880 (A0A423W7H4), VSDG_02649 (A0A423WCM2), VSDG_01156 (A0A423WLP6), VSDG_00196 (A0A423WPW6)
